Organism: Zea mays
Source: MapMan bin assignment (PLAZA 5.0)

CNX-CRT cycle (5):
LOC100273288, LOC100283947, LOC100382232, LOC103647314, LOC542421

UDP-glucose glycoprotein glucosyltransferase (1):
- LOC103627875 (UDP-glucose:glycoprotein glucosyltransferase)

Alpha-1,2 mannosidase (1):
- LOC100282405 (uncharacterized LOC100282405)

Alpha-1,2 exomannosidase (2):
LOC100193961, LOC103627708

MapMan bin: Protein homeostasis > protein quality control > ER Quality Control (ERQC) machinery > calnexin/calreticulin chaperone system
Identifier: 19.1.1.1
Parent bin: Protein homeostasis > protein quality control > ER Quality Control (ERQC) machinery
Child terms with annotated genes: Protein homeostasis > protein quality control > ER Quality Control (ERQC) machinery > calnexin/calreticulin chaperone system > CNX-CRT cycle (5); Protein homeostasis > protein quality control > ER Quality Control (ERQC) machinery > calnexin/calreticulin chaperone system > UDP-glucose glycoprotein glucosyltransferase (UGGT) (1); Protein homeostasis > protein quality control > ER Quality Control (ERQC) machinery > calnexin/calreticulin chaperone system > alpha-1,2 mannosidase (MNS) (1); Protein homeostasis > protein quality control > ER Quality Control (ERQC) machinery > calnexin/calreticulin chaperone system > alpha-1,2 exomannosidase (MNL) (2)
